L-lysine degradation via saccharopine pathway in Plasmodium falciparum 3D7

Class: Amino-acid degradation. Proteins placed by automatic annotation (unreviewed entries).

Other members. Genes: PF3D7_1320800 (Q8IEA6)
